Organism: Phtheirospermum japonicum. Proteins placed by automatic annotation (unreviewed entries).

Sub-pathway: L-valine from pyruvate
Step 1 of 4: acetolactate synthase (EC 2.2.1.6). Genes: PHJA_002522400 (A0A830D9H9)
  2 pyruvate + H(+) = (2S)-2-acetolactate + CO2 [RHEA:25249]
Step 2 of 4: ketol-acid reductoisomerase (NADP(+)) (EC 1.1.1.86); ketol-acid reductoisomerase [NAD(P)(+)] (EC 1.1.1.383). Genes: PHJA_000062600 (A0A830BAW4)
  (2R)-2,3-dihydroxy-3-methylbutanoate + NADP(+) = (2S)-2-acetolactate + NADPH + H(+) [RHEA:22068]
  (2R,3R)-2,3-dihydroxy-3-methylpentanoate + NADP(+) = (S)-2-ethyl-2-hydroxy-3-oxobutanoate + NADPH + H(+) [RHEA:13493]
Step 3 of 4: dihydroxy-acid dehydratase (EC 4.2.1.9). Genes: PHJA_001717200 (A0A830C858)
  (2R)-2,3-dihydroxy-3-methylbutanoate = 3-methyl-2-oxobutanoate + H2O [RHEA:24809]
  (2R,3R)-2,3-dihydroxy-3-methylpentanoate = (S)-3-methyl-2-oxopentanoate + H2O [RHEA:27694]

Not placed at a step:
Other members. Genes: PHJA_001152900 (A0A830C772), PHJA_002644700 (A0A830DDJ2)

Pathway: L-valine biosynthesis (amino-acid biosynthesis) in Phtheirospermum japonicum.
